A KEGG organism pathway
Organism: Coprobacter fastidiosus (Prokaryotes > Bacteria > Bacteroidota > Coprobacter)
Genes are placed on KEGG's reference pathway by orthology. The organism may not use every step.

## Reactions
  L-Lysine <=> (3S)-3,6-Diaminohexanoate (R00461, EC 5.4.3.2). Catalysed by lysine 2,3-aminomutase: Cfast33896_10380.
  4-Trimethylammoniobutanal => 4-Trimethylammoniobutanoate. 4-Trimethylammoniobutanal + NAD+ + H2O <=> 4-Trimethylammoniobutanoate + NADH + H+ (R03283, EC 1.2.1.3). Catalysed by aldehyde dehydrogenase (NAD+): Cfast33896_26130.

This pathway is Lysine degradation - Coprobacter fastidiosus.
KEGG pathway cfas00310
Class: Metabolism > Amino acid metabolism
